Protoheme biosynthesis in Microbacterium sorbitolivorans

Class: Porphyrin-containing compound metabolism. Proteins placed by automatic annotation (unreviewed entries).

Member: coproporphyrinogen III oxidase (coproporphyrin-forming) (EC 1.3.3.15). Genes: hemG (DTO57_07060, A0A367Y1Z8)
  coproporphyrinogen III + 3 O2 = coproporphyrin III + 3 H2O2 [RHEA:43436]
Member: coproporphyrin ferrochelatase (EC 4.99.1.9). Genes: cpfC (DTO57_08495, A0A367Y2P8), cpfC (DTO57_02355, A0A367Y6L2)
  Fe-coproporphyrin III + 2 H(+) = coproporphyrin III + Fe(2+) [RHEA:49572]
